RNA degradation - Vulcanisaeta distributa
KEGG pathway vdi03018
Organism: Vulcanisaeta distributa (Prokaryotes > Archaea > Thermoproteota > Vulcanisaeta)
Projected from a reference pathway through KEGG orthologs, so not all of it need apply to this organism.
Class: Genetic Information Processing > Folding, sorting and degradation

Genes
* Vdis_1283: RNA-binding S1 domain-containing protein [K07573]
* Vdis_0846: K-like, type 1, subgroup [K03679]
* Vdis_0833: 3' exoribonuclease [K12589]
* Vdis_0834: exosome complex exonuclease 1 [K11600]
* Vdis_0734: Phosphopyruvate hydratase [K01689; EC 4.2.1.11]
